Organism: Aeromonas simiae. Proteins placed by automatic annotation (unreviewed entries).

Member: anhydro-N-acetylmuramic acid kinase (EC 2.7.1.170). Genes: anmK (FE240_04260, A0A5J6WVT3)
  1,6-anhydro-N-acetyl-beta-muramate + ATP + H2O = N-acetyl-D-muramate 6-phosphate + ADP + H(+) [RHEA:24952]

Pathway: 1,6-anhydro-N-acetylmuramate degradation (amino-sugar metabolism) in Aeromonas simiae.
